Organism: Cucumis sativus
Source: MapMan bin assignment (MapMan store resource 536)

Genes assigned to this bin (1):
- csav3_6g014770

MapMan bin: Photosynthesis > calvin cycle > ribulose-1,5-bisphosphat carboxylase/oxygenase (RuBisCo) activity > RuBisCo regulation > carboxy-D-arabinitol-1-phosphatase (CA1PP)
Identifier: 1.2.1.3.4
Parent bin: Photosynthesis > calvin cycle > ribulose-1,5-bisphosphat carboxylase/oxygenase (RuBisCo) activity > RuBisCo regulation
